Organism: Phragmitibacter flavus. Proteins placed by automatic annotation (unreviewed entries).

Sub-pathway: 7,8-diaminononanoate from 8-amino-7-oxononanoate (SAM route)
Step 1 of 1: adenosylmethionine--8-amino-7-oxononanoate transaminase (EC 2.6.1.62). Genes: bioA (FEM03_12825, A0A5R8KF31)
  (8S)-8-amino-7-oxononanoate + S-adenosyl-L-methionine = S-adenosyl-4-methylsulfanyl-2-oxobutanoate + (7R,8S)-7,8-diammoniononanoate [RHEA:16861]

Sub-pathway: biotin from 7,8-diaminononanoate
Step 1 of 2: dethiobiotin synthase (EC 6.3.3.3). Genes: bioD (FEM03_09560, A0A5R8KFT0)
  (7R,8S)-7,8-diammoniononanoate + CO2 + ATP = (4R,5S)-dethiobiotin + ADP + phosphate + 3 H(+) [RHEA:15805]
Step 2 of 2: biotin synthase (EC 2.8.1.6). Genes: bioB (FEM03_15885, A0A5R8KBV4)
  (4R,5S)-dethiobiotin + (sulfur carrier)-SH + 2 reduced [2Fe-2S]-[ferredoxin] + 2 S-adenosyl-L-methionine = (sulfur carrier)-H + biotin + 2 5'-deoxyadenosine + 2 L-methionine + 2 oxidized [2Fe-2S]-[ferredoxin] [RHEA:22060]

Pathway: biotin biosynthesis (cofactor biosynthesis) in Phragmitibacter flavus.
